Galactose metabolism in Bacteroides propionicifaciens DSM 19291 JCM 14649
Subsystem of AGORA2 Bacteroides propionicifaciens DSM 19291 JCM 14649, a genome-scale metabolic model of Bacteroides propionicifaciens DSM 19291 JCM 14649, version 2.01. It holds 4 reactions and 6 genes.

reaction | equation | compartment | EC | gene rule | PMID
UTP-Glucose-1-Phosphate Uridylyltransferase | D-Glucose 1-phosphate + H+ + UTP <=> Diphosphate + UDPglucose | cytosol | 2.7.7.9 | - | -
UDPglucose 4-Epimerase | UDPglucose <=> UDP-D-galactose(2-) | cytosol | 5.1.3.2 | JCM14649_RS01540 or JCM14649_RS08130 | -
b-galactosidase | H2O + Lactose => D-Galactose + D-glucose | cytosol | 3.2.1.23 | JCM14649_RS00205 or JCM14649_RS00230 or JCM14649_RS00210 | -
Galactokinase | ATP + D-Galactose => ADP + D-galactopyranose 1-phosphate + H+ | cytosol | 2.7.1.6 | JCM14649_RS08400 | -